Pathway: Homologous recombination - Anoplopoma fimbria (sablefish)
KEGG pathway afb03440
Organism: Anoplopoma fimbria (sablefish) (Eukaryotes > Animals > Fishes > other Teleostei)
The steps and any description are KEGG's general ones. This genome's genes are matched to them by orthology.
Class: Genetic Information Processing > Replication and repair

[Interactions and regulation (reference wiring, genes placed by orthology)]
atm phosphorylates 129091188 [BRCA1].
129091188 [BRCA1] binds brip1, bard1, rbbp8, palb2 and abraxas1.
129091188 [BRCA1] is linked to brca2 and sem1 (relation type not given).
rbbp8 binds mre11a.
brip1 binds topbp1.
brca2 binds sem1.
palb2 binds brca2.
rad50 binds mre11a and rbbp8.
rad50 is linked to nbn (relation type not given).
babam1 binds babam2, brcc3 and abraxas1.
babam1 is linked to uimc1 (relation type not given).
sycp3 inhibits brca2.

[Genes]
129092154: polyribonucleotide nucleotidyltransferase 1, mitochondrial [K00962; EC 2.7.7.8]
cdk1 (129091967): cyclin-dependent kinase 1 [K02087; EC 2.7.11.22, 2.7.11.23]
cdk2 (129105244): cyclin-dependent kinase 2 [K02206; EC 2.7.11.22]
mcm5 (129098006): DNA replication licensing factor MCM5 [K02209; EC 5.6.2.3]
mcm7 (129090078): DNA replication licensing factor MCM7 [K02210; EC 5.6.2.3]
mcm4 (129088798): DNA replication licensing factor MCM4 [K02212; EC 5.6.2.3]
chek1 (129113508): serine/threonine-protein kinase Chk1 [K02216; EC 2.7.11.1]
pold1 (129098165): DNA polymerase delta catalytic subunit [K02327; EC 2.7.7.7]
pold2 (129100787): DNA polymerase delta subunit 2 [K02328]
mcm2 (129105582): DNA replication licensing factor MCM2 [K02540; EC 5.6.2.3]
mcm3 (129106924): DNA replication licensing factor MCM3 [K02541; EC 5.6.2.3]
mcm6 (129088844): DNA replication licensing factor MCM6 [K02542; EC 5.6.2.3]
rad1 (129102353): cell cycle checkpoint protein RAD1 [K02830; EC 3.1.11.2]
ssbp1 (129112550): single-strand DNA-binding protein [K03111]
top3a (129099157): LOW QUALITY PROTEIN: DNA topoisomerase 3-alpha [K03165; EC 5.6.2.1]
top3b (129101004): LOW QUALITY PROTEIN: DNA topoisomerase 3-beta-1 [K03165; EC 5.6.2.1]
pold3 (129089042): DNA polymerase delta subunit 3 [K03504]
pold4 (129095833): DNA polymerase delta subunit 4 [K03505]
tp53 (129093061): cellular tumor antigen p53 [K04451]
rad51 (129106791): DNA repair protein RAD51 homolog 1 [K04482]
atm (129104180): LOW QUALITY PROTEIN: serine-protein kinase ATM [K04728; EC 2.7.11.1]
atr (129103349): serine/threonine-protein kinase ATR [K06640; EC 2.7.11.1]
chek2 (129100893): serine/threonine-protein kinase Chk2 [K06641; EC 2.7.11.1]
rad17 (129093353): cell cycle checkpoint protein [K06662]
rpa1 (129090919): LOW QUALITY PROTEIN: replication protein A 70 kDa DNA-binding subunit [K07466]
129113382: replication protein A 70 kDa DNA-binding subunit-like [K07466]
mlh1 (129092176): DNA mismatch repair protein MLH1 [K08734]
msh6 (129092809): DNA mismatch repair protein MSH6 [K08737]
brca2 (129092793): breast cancer 2 susceptibility protein [K08775]
mus81 (129093546): crossover junction endonuclease MUS81 [K08991; EC 3.1.22.-]
slx4 (129096295): structure-specific endonuclease subunit SLX4 (BTB/POZ domain-containing protein 12) [K10484]
ube2na (129107844): ubiquitin-conjugating enzyme E2Na [K10580; EC 2.3.2.23]
ube2nb (129112477): ubiquitin-conjugating enzyme E2Nb [K10580; EC 2.3.2.23]
herc2 (129095134): E3 ubiquitin-protein ligase HERC2 [K10595; EC 2.3.2.26]
129091188: breast cancer type 1 susceptibility protein homolog isoform X1 [K10605; EC 2.3.2.27]
rad18 (129105581): E3 ubiquitin-protein ligase RAD18 [K10627; EC 2.3.2.27]
129107083: dynein regulatory complex subunit 5-like [K10667; EC 2.3.2.27]
bard1 (129105060): BRCA1-associated RING domain protein 1 isoform X1 [K10683]
ube2v1 (129099482): ubiquitin-conjugating enzyme E2 variant [K10704]
129105722: ubiquitin-conjugating enzyme E2 variant [K10704]
ube2v2 (129116935): ubiquitin-conjugating enzyme E2 variant [K10704]
topbp1 (129110928): topoisomerase (DNA) II binding protein 1 [K10728]
recql4 (129097022): ATP-dependent DNA helicase Q4 [K10730; EC 5.6.2.4]
129097047: replication factor A2 [K10739]
rpa2 (129109081): replication factor A2 [K10739]
rpa3 (129096775): replication factor A3 [K10740]
dna2 (129108134): DNA replication ATP-dependent helicase/nuclease DNA2 [K10742; EC 5.6.2.3, 3.1.-.-]
exo1 (129092374): exonuclease 1 [K10746; EC 3.1.-.-]
lig1 (129089026): DNA ligase 1 isoform X1 [K10747; EC 6.5.1.1, 6.5.1.6, 6.5.1.7]
mre11a (129090054): double-strand break repair protein MRE11 [K10865]
rad50 (129113204): DNA repair protein RAD50 [K10866; EC 3.6.-.-]
nbn (129109379): nibrin [K10867]
rad51b (129110728): RAD51-like protein 1 [K10869]
rad51c (129094567): RAD51-like protein 2 [K10870]
rad51d (129113334): RAD51-like protein 3 [K10871]
rad52 (129108900): DNA repair and recombination protein RAD52 [K10873]
rad54l (129115955): DNA repair and recombination protein RAD54 and RAD54-like protein [K10875; EC 5.6.2.-]
rad54b (129109285): DNA repair and recombination protein RAD54B [K10877; EC 5.6.2.-]
xrcc2 (129110861): DNA-repair protein XRCC2 [K10879]
xrcc3 (129107236): DNA-repair protein XRCC3 [K10880]
sem1 (129097406): 26S proteasome complex subunit SEM1 [K10881]
fancm (129104006): fanconi anemia group M protein [K10896]
palb2 (129095956): partner and localizer of BRCA2 [K10897]
blm (129108145): recQ-like DNA helicase BLM isoform X1 [K10901; EC 5.6.2.4]
recql5 (129098074): ATP-dependent DNA helicase Q5 [K10902; EC 5.6.2.4]
hus1 (129110799): HUS1 checkpoint protein [K10903]
atrip (129105847): ATR interacting protein [K10905]
rmi1 (129101800): RecQ-mediated genome instability protein 1 [K10990]
rad9a (129089838): cell cycle checkpoint control protein RAD9A [K10994; EC 3.1.11.2]
rtel1 (129099603): LOW QUALITY PROTEIN: regulator of telomere elongation helicase 1 [K11136; EC 5.6.2.3]
129089422: late histone H2A.2.2-like [K11251]
129092061: core histone macro-H2A.2 isoform X1 [K11251]
129093090: histone H2A.Z [K11251]
129098018: late histone H2A.L3-like [K11251]
129100966: histone H2A.V [K11251]
129108499: histone H2A [K11251]
129108500: histone H2A [K11251]
129108501: histone H2A [K11251]
129112276: histone H2A-like [K11251]
129112277: histone H2A-like [K11251]
129112278: histone H2A-like [K11251]
129112279: histone H2A-like [K11251]
129113146: histone H2AX [K11251]
129113222: core histone macro-H2A.1 isoform X1 [K11251]
129113254: late histone H2A.L3 [K11251]
129113255: late histone H2A.L3-like [K11251]
129113257: late histone H2A.L3-like [K11251]
129113271: uncharacterized protein LOC129113271 [K11251]
129113350: histone H2A-like [K11251]
129114057: LOW QUALITY PROTEIN: histone H2A [K11251]
129116120: histone H2A-like [K11251]
pds5a (129096493): sister chromatid cohesion protein PDS5 [K11267]
pds5b (129113513): sister chromatid cohesion protein PDS5 [K11267]
129091494: histone H1.0-B [K11275]
129101262: protamine-like protein [K11275]
129108485: histone H1-like [K11275]
129108490: LOW QUALITY PROTEIN: histone H1-like [K11275]
129113246: histone H1-like [K11275]
129113247: histone H1-like [K11275]
brcc3 (129102043): BRCA1/BRCA2-containing complex subunit 3 [K11864; EC 3.4.19.-]
babam2 (129103109): BRCA1-A complex subunit BRE [K12173]
129093348: structure-specific endonuclease subunit SLX1 [K15078; EC 3.6.1.-]
pif1 (129089005): ATP-dependent DNA helicase PIF1 [K15255; EC 5.6.2.3]
gen1 (129107144): holliday junction resolvase GEN1/YEN1 [K15338; EC 3.1.-.-]
brip1 (129092966): Fanconi anemia group J protein [K15362; EC 5.6.2.3]
rmi2 (129098578): RecQ-mediated genome instability protein 2 [K15365]
pias4a (129094568): E3 SUMO-protein ligase PIAS4-A [K16065; EC 2.3.2.27]
sycp3 (129108733): synaptonemal complex protein 3 [K19528]
rbbp8 (129110938): DNA endonuclease RBBP8 [K20773; EC 3.1.-.-]
abraxas1 (129102500): BRCA1-A complex subunit Abraxas [K20774]
uimc1 (129113429): BRCA1-A complex subunit RAP80 [K20775]
babam1 (129094864): BRISC and BRCA1-A complex member 1 [K20776]
rnf168 (129089043): LOW QUALITY PROTEIN: E3 ubiquitin-protein ligase rnf168 [K20779; EC 2.3.2.31]
mdc1 (129109490): mediator of DNA damage checkpoint protein 1 [K20780]
tp53bp1 (129109108): tumor suppressor p53-binding protein 1 [K20915]
nsmce2 (129109690): E3 SUMO-protein ligase NSE2 [K22756; EC 2.3.2.-]
fignl1 (129092358): fidgetin-like protein 1 [K22766; EC 5.6.2.-]
smc5 (129099586): structural maintenance of chromosomes protein 5 [K22803]
smc6 (129103243): structural maintenance of chromosomes protein 6 [K22804]
smc6 (129107155): structural maintenance of chromosomes protein 6 [K22804]
spidr (129115406): DNA repair-scaffolding protein [K22806]
nsmce1 (129096135): non-structural maintenance of chromosomes element 1 homolog [K22817; EC 2.3.2.27]
ndnl2 (129099239): non-structural maintenance of chromosomes element 3 [K22823]
nsmce4a (129092438): non-structural maintenance of chromosomes element 4 [K22825]
zswim7 (129113859): zinc finger SWIM domain-containing protein 7 [K25770]
